One subsystem of EMBL GEMs Leptospira alstonii GWTS 1, a genome-scale metabolic model of Leptospira alstonii GWTS 1: 3 reactions and 3 genes.
The model file names no subsystems; reactions are grouped by the subsystem or pathway that their identifiers have in BiGG, VMH, KEGG or MetaCyc, so a group may be only a fragment of its pathway.

1. 4 hydroxyphenylacetate 3 monooxygenase nadh, EC 1.14.14.9
   H+ + NADH + O2 + 4-Hydroxyphenylacetate -> H2O + NAD+ + 3-4-Dihydroxyphenylacetate  (cytosol)
   Genes: WP_069609102.1

2. 3 4 dihydroxyphenylacetate 2 3 dioxygenase, EC 1.13.11.15
   O2 + 3-4-Dihydroxyphenylacetate -> H+ + 2-Hydroxy-5-carboxymethylmuconate-Semialdehyde  (cytosol)
   Genes: WP_069609179.1

3. 5 carboxy 2 oxohept 3 enedioate decarboxylation
   H+ + 5-Carboxy-2-oxohept-3-enedioate -> CO2 + 2-Hydroxyhepta-2-4-dienedioate  (cytosol)
   Genes: WP_069606905.1

Subsystem: 4 hydroxyphenylacetate catabolism